A KEGG organism pathway
Organism: Weissella tructae WS08 (Prokaryotes > Bacteria > Bacilli > Weissella)
Derived from the reference map by orthology, which does not show that the pathway is active here.
Only part of this genome's gene assignments is listed here.

[Reaction sequence 1]
1. Pyruvate + Thiamin diphosphate => 2-(alpha-Hydroxyethyl)thiamine diphosphate. Pyruvate + Thiamin diphosphate <=> 2-(alpha-Hydroxyethyl)thiamine diphosphate + CO2 (R00014, EC 1.2.4.1). Catalysed by pyruvate dehydrogenase E1 component subunit alpha: WS08_0658; pyruvate dehydrogenase E1 component subunit beta: WS08_0657.
2. 2-(alpha-Hydroxyethyl)thiamine diphosphate + Enzyme N6-(lipoyl)lysine <=> [Dihydrolipoyllysine-residue acetyltransferase] S-acetyldihydrolipoyllysine + Thiamin diphosphate (R03270, EC 1.2.4.1). Catalysed by pyruvate dehydrogenase E1 component subunit alpha: WS08_0658; pyruvate dehydrogenase E1 component subunit beta: WS08_0657.
3. [Dihydrolipoyllysine-residue acetyltransferase] S-acetyldihydrolipoyllysine <=> Acetyl-CoA + Enzyme N6-(dihydrolipoyl)lysine. Acetyl-CoA + Enzyme N6-(dihydrolipoyl)lysine <=> CoA + [Dihydrolipoyllysine-residue acetyltransferase] S-acetyldihydrolipoyllysine (R02569, EC 2.3.1.12). Catalysed by pyruvate dehydrogenase E2 component (dihydrolipoyllysine-residue acetyltransferase): WS08_0656.
* Alternative to steps 1-3: Pyruvate => Acetyl-CoA. Pyruvate + CoA + NAD+ <=> Acetyl-CoA + CO2 + NADH + H+ (R00209, EC 1.2.1.104). Catalysed by pyruvate dehydrogenase E1 component subunit alpha: WS08_0658; pyruvate dehydrogenase E1 component subunit beta: WS08_0657; dihydrolipoyl dehydrogenase: WS08_0655; pyruvate dehydrogenase E2 component (dihydrolipoyllysine-residue acetyltransferase): WS08_0656.
4. Enzyme N6-(dihydrolipoyl)lysine <=> Enzyme N6-(lipoyl)lysine. Enzyme N6-(dihydrolipoyl)lysine + NAD+ <=> Enzyme N6-(lipoyl)lysine + NADH + H+ (R07618, EC 1.8.1.4). Catalysed by dihydrolipoyl dehydrogenase: WS08_0655.

[Reaction sequence 2]
1. Acetyl-CoA <=> Acetyl phosphate. Acetyl-CoA + Orthophosphate <=> CoA + Acetyl phosphate (R00230, EC 2.3.1.8). Catalysed by phosphate acetyltransferase: WS08_0204.
2. Acetyl phosphate <=> Acetate. ATP + Acetate <=> ADP + Acetyl phosphate (R00315, EC 2.7.2.1). Catalysed by acetate kinase: WS08_0707.

[Further reactions]
* Phosphoenolpyruvate => Pyruvate. ATP + Pyruvate <=> ADP + Phosphoenolpyruvate (R00200, EC 2.7.1.40). Catalysed by pyruvate kinase: WS08_0292.
* Pyruvate => Acetyl phosphate. Pyruvate + Orthophosphate + Oxygen <=> Acetyl phosphate + Hydrogen peroxide + CO2 (R00207, EC 1.2.3.3). Catalysed by pyruvate oxidase: WS08_1253.
* Acetyl-CoA => Acetoacetyl-CoA. 2 Acetyl-CoA <=> CoA + Acetoacetyl-CoA (R00238, EC 2.3.1.9). Catalysed by acetyl-CoA C-acetyltransferase: WS08_0644.
* Acetyl-CoA => Malonyl-CoA. ATP + Acetyl-CoA + HCO3- <=> ADP + Orthophosphate + Malonyl-CoA (R00742, EC 6.4.1.2). Catalysed by acetyl-CoA carboxylase, biotin carboxylase subunit: WS08_0561; acetyl-CoA carboxylase carboxyl transferase subunit alpha: WS08_0559; acetyl-CoA carboxylase carboxyl transferase subunit beta: WS08_0560; acetyl-CoA carboxylase biotin carboxyl carrier protein: WS08_0563.
* Pyruvate <=> (R)-Lactate. (R)-Lactate + Quinone <=> Pyruvate + Hydroquinone (R11591, EC 1.1.5.12). Catalysed by D-lactate dehydrogenase (quinone): WS08_0446.
* (R)-Lactate <=> Pyruvate. (R)-Lactate + NAD+ <=> Pyruvate + NADH + H+ (R00704, EC 1.1.1.28). Catalysed by D-lactate dehydrogenase (quinone): WS08_0446; D-lactate dehydrogenase: WS08_1028.
* Phosphoenolpyruvate => Pyruvate. Nucleoside triphosphate + Pyruvate <=> NDP + Phosphoenolpyruvate (R02320, EC 2.7.1.40). Catalysed by pyruvate kinase: WS08_0292.
* (S)-Lactate <=> Pyruvate. (S)-Lactate + NAD+ <=> Pyruvate + NADH + H+ (R00703, EC 1.1.1.27). Catalysed by L-lactate dehydrogenase: WS08_0716.
* Acetaldehyde <=> Acetyl-CoA. Acetaldehyde + CoA + NAD+ <=> Acetyl-CoA + NADH + H+ (R00228, EC 1.2.1.10). Catalysed by acetaldehyde dehydrogenase / alcohol dehydrogenase: WS08_1164.
* Ethanol <=> Acetaldehyde. Ethanol + NAD+ <=> Acetaldehyde + NADH + H+ (R00754, EC 1.1.1.1). Catalysed by acetaldehyde dehydrogenase / alcohol dehydrogenase: WS08_1164; alcohol dehydrogenase, propanol-preferring: WS08_0040.
* Methylglyoxal <=> (S)-Lactaldehyde. (S)-Lactaldehyde + NADP+ <=> Methylglyoxal + NADPH + H+ (R02260, EC 1.1.1.283). Catalysed by methylglyoxal/glyoxal reductase: WS08_1257.

This pathway is Pyruvate metabolism - Weissella tructae WS08.
KEGG pathway wce00620
Class: Metabolism > Carbohydrate metabolism

[Modules complete in this genome]
* Phosphate acetyltransferase-acetate kinase pathway, acetyl-CoA => acetate (M00579)
* Pyruvate oxidation, pyruvate => acetyl-CoA (M00307)
